Organism: Daucus carota
Source: MapMan bin assignment (PLAZA 5.0)

Small (8):
DCAR_009496, DCAR_010141, DCAR_013051, DCAR_013882, DCAR_015800, DCAR_023139, DCAR_026121, DCAR_028032

Protein (11):
DCAR_002982, DCAR_002983, DCAR_005835, DCAR_006167, DCAR_012204, DCAR_012435, DCAR_013401, DCAR_018369, DCAR_019308, DCAR_020739, DCAR_029989

RopGEF guanine nucleotide exchange factor activities (18):
DCAR_000712 DCAR_001249 DCAR_003197 DCAR_004541 DCAR_007569 DCAR_009519 DCAR_011757 DCAR_013324 DCAR_015988 DCAR_022413 DCAR_023060 DCAR_024050 DCAR_024692 DCAR_024852 DCAR_025193 DCAR_028702 DCAR_028809 DCAR_032281

Guanine nucleotide dissociation inhibitor (7):
DCAR_032167 DCAR_016642 DCAR_012568 DCAR_027822 DCAR_030872 DCAR_013204 DCAR_021116

Effector activities (26):
DCAR_000924, DCAR_001665, DCAR_002312, DCAR_002495, DCAR_004203, DCAR_005467, DCAR_005679, DCAR_006038, DCAR_008131, DCAR_008846, DCAR_009661, DCAR_011769, DCAR_012562, DCAR_012807, DCAR_019526, DCAR_019621, DCAR_019868, DCAR_020081, DCAR_020874, DCAR_021974, DCAR_024264, DCAR_024845, DCAR_025924, DCAR_027328, DCAR_027482,
DCAR_029103

Interactive protein kinase (2):
DCAR_006067, DCAR_015525

Interactive protein kinase (10):
DCAR_002771, DCAR_003443, DCAR_005828, DCAR_009917, DCAR_014180, DCAR_014696, DCAR_017978, DCAR_020111, DCAR_020126, DCAR_027126

MapMan bin: Multi-process regulation > Rop-GTPase regulatory system
Identifier: 27.4
Parent bin: Multi-process regulation
Child terms with annotated genes: Multi-process regulation > Rop-GTPase regulatory system > small GTPase (ROP) (8); Multi-process regulation > Rop-GTPase regulatory system > ROP-activating protein (RopGAP) (11); Multi-process regulation > Rop-GTPase regulatory system > RopGEF guanine nucleotide exchange factor activities (18); Multi-process regulation > Rop-GTPase regulatory system > guanine nucleotide dissociation inhibitor (RopGDI) (7); Multi-process regulation > Rop-GTPase regulatory system > ROP GTPase effector activities (26); Multi-process regulation > Rop-GTPase regulatory system > GTPase interactive protein kinase (NCRK) (2); Multi-process regulation > Rop-GTPase regulatory system > GTPase interactive protein kinase (RBK/RRK) (10)
